# Peptidoglycan biosynthesis - Magnetospirillum gryphiswaldense MSR-1
KEGG pathway mgry00550
Organism: Magnetospirillum gryphiswaldense MSR-1 (Prokaryotes > Bacteria > Alphaproteobacteria > Magnetospirillum)
Derived from the reference map by orthology, which does not show that the pathway is active here.
Class: Metabolism > Glycan biosynthesis and metabolism

[Reactions]
- UDP-N-acetyl-alpha-D-glucosamine => UDP-N-acetyl-3-(1-carboxyvinyl)-D-glucosamine. Phosphoenolpyruvate + UDP-N-acetyl-alpha-D-glucosamine <=> UDP-N-acetyl-3-(1-carboxyvinyl)-D-glucosamine + Orthophosphate (R00660, EC 2.5.1.7). Catalysed by UDP-N-acetylglucosamine 1-carboxyvinyltransferase: murA (MSR1_18780).
- UDP-N-acetyl-3-(1-carboxyvinyl)-D-glucosamine => UDP-N-acetylmuramate. UDP-N-acetylmuramate + NAD+ <=> UDP-N-acetyl-3-(1-carboxyvinyl)-D-glucosamine + NADH + H+ (R03191, EC 1.3.1.98). Catalysed by UDP-N-acetylmuramate dehydrogenase: murB (MSR1_38150).
- UDP-N-acetylmuramate => UDP-N-acetylmuramoyl-L-alanine. ATP + UDP-N-acetylmuramate + L-Alanine <=> ADP + Orthophosphate + UDP-N-acetylmuramoyl-L-alanine (R03193, EC 6.3.2.8). Catalysed by UDP-N-acetylmuramate--alanine ligase: murC (MSR1_38160).
- UDP-N-acetylmuramoyl-L-alanine => UDP-N-acetylmuramoyl-L-alanyl-D-glutamate. ATP + UDP-N-acetylmuramoyl-L-alanine + D-Glutamate <=> ADP + Orthophosphate + UDP-N-acetylmuramoyl-L-alanyl-D-glutamate (R02783, EC 6.3.2.9). Catalysed by UDP-N-acetylmuramoylalanine--D-glutamate ligase: murD (MSR1_38190).
- UDP-N-acetylmuramoyl-L-alanyl-gamma-D-glutamyl-L-lysine + D-Alanyl-D-alanine => UDPMurNAc(oyl-L-Ala-D-gamma-Glu-L-Lys-D-Ala-D-Ala). ATP + UDP-N-acetylmuramoyl-L-alanyl-gamma-D-glutamyl-L-lysine + D-Alanyl-D-alanine <=> ADP + Orthophosphate + UDPMurNAc(oyl-L-Ala-D-gamma-Glu-L-Lys-D-Ala-D-Ala) (R04573, EC 6.3.2.10). Catalysed by UDP-N-acetylmuramoyl-tripeptide--D-alanyl-D-alanine ligase: murF (MSR1_38210).
- UDPMurNAc(oyl-L-Ala-D-gamma-Glu-L-Lys-D-Ala-D-Ala) + di-trans,poly-cis-Undecaprenyl phosphate => MurAc(oyl-L-Ala-D-gamma-Glu-L-Lys-D-Ala-D-Ala)-diphospho-undecaprenol. UDPMurNAc(oyl-L-Ala-D-gamma-Glu-L-Lys-D-Ala-D-Ala) + di-trans,poly-cis-Undecaprenyl phosphate <=> UMP + MurAc(oyl-L-Ala-D-gamma-Glu-L-Lys-D-Ala-D-Ala)-diphospho-undecaprenol (R05629, EC 2.7.8.13). Catalysed by phospho-N-acetylmuramoyl-pentapeptide-transferase: mraY (MSR1_38200).
- MurAc(oyl-L-Ala-D-gamma-Glu-L-Lys-D-Ala-D-Ala)-diphospho-undecaprenol => Undecaprenyl-diphospho-N-acetylmuramoyl-(N-acetylglucosamine)-L-alanyl-gamma-D-glutamyl-L-lysyl-D-alanyl-D-alanine. MurAc(oyl-L-Ala-D-gamma-Glu-L-Lys-D-Ala-D-Ala)-diphospho-undecaprenol + UDP-N-acetyl-alpha-D-glucosamine <=> Undecaprenyl-diphospho-N-acetylmuramoyl-(N-acetylglucosamine)-L-alanyl-gamma-D-glutamyl-L-lysyl-D-alanyl-D-alanine + UDP (R05662, EC 2.4.1.227). Catalysed by UDP-N-acetylglucosamine--N-acetylmuramyl-(pentapeptide) pyrophosphoryl-undecaprenol N-acetylglucosamine transferase: murG (MSR1_38170).
- UDP-N-acetylmuramoyl-L-alanyl-D-glutamate => UDP-N-acetylmuramoyl-L-alanyl-gamma-D-glutamyl-meso-2,6-diaminopimelate. ATP + UDP-N-acetylmuramoyl-L-alanyl-D-glutamate + meso-2,6-Diaminoheptanedioate <=> ADP + Orthophosphate + UDP-N-acetylmuramoyl-L-alanyl-gamma-D-glutamyl-meso-2,6-diaminopimelate (R02788, EC 6.3.2.13). Catalysed by UDP-N-acetylmuramoyl-L-alanyl-D-glutamate--2,6-diaminopimelate ligase: murE (MSR1_38220).
- UDP-N-acetylmuramoyl-L-alanyl-gamma-D-glutamyl-meso-2,6-diaminopimelate + D-Alanyl-D-alanine => UDP-N-acetylmuramoyl-L-alanyl-D-glutamyl-6-carboxy-L-lysyl-D-alanyl-D-alanine. ATP + UDP-N-acetylmuramoyl-L-alanyl-gamma-D-glutamyl-meso-2,6-diaminopimelate + D-Alanyl-D-alanine <=> ADP + Orthophosphate + UDP-N-acetylmuramoyl-L-alanyl-D-glutamyl-6-carboxy-L-lysyl-D-alanyl-D-alanine (R04617, EC 6.3.2.10). Catalysed by UDP-N-acetylmuramoyl-tripeptide--D-alanyl-D-alanine ligase: murF.
- UDP-N-acetylmuramoyl-L-alanyl-D-glutamyl-6-carboxy-L-lysyl-D-alanyl-D-alanine + di-trans,poly-cis-Undecaprenyl phosphate => Undecaprenyl-diphospho-N-acetylmuramoyl-L-alanyl-D-glutamyl-meso-2,6-diaminopimeloyl-D-alanyl-D-alanine. UDP-N-acetylmuramoyl-L-alanyl-D-glutamyl-6-carboxy-L-lysyl-D-alanyl-D-alanine + di-trans,poly-cis-Undecaprenyl phosphate <=> UMP + Undecaprenyl-diphospho-N-acetylmuramoyl-L-alanyl-D-glutamyl-meso-2,6-diaminopimeloyl-D-alanyl-D-alanine (R05630, EC 2.7.8.13). Catalysed by phospho-N-acetylmuramoyl-pentapeptide-transferase: mraY.
- Undecaprenyl-diphospho-N-acetylmuramoyl-L-alanyl-D-glutamyl-meso-2,6-diaminopimeloyl-D-alanyl-D-alanine => Undecaprenyl-diphospho-N-acetylmuramoyl-(N-acetylglucosamine)-L-alanyl-D-glutamyl-meso-2,6-diaminopimeloyl-D-alanyl-D-alanine. Undecaprenyl-diphospho-N-acetylmuramoyl-L-alanyl-D-glutamyl-meso-2,6-diaminopimeloyl-D-alanyl-D-alanine + UDP-N-acetyl-alpha-D-glucosamine <=> Undecaprenyl-diphospho-N-acetylmuramoyl-(N-acetylglucosamine)-L-alanyl-D-glutamyl-meso-2,6-diaminopimeloyl-D-alanyl-D-alanine + UDP (R05032, EC 2.4.1.227). Catalysed by UDP-N-acetylglucosamine--N-acetylmuramyl-(pentapeptide) pyrophosphoryl-undecaprenol N-acetylglucosamine transferase: murG.
- UDP-N-acetyl-3-(1-carboxyvinyl)-D-glucosamine => UDP-N-acetylmuramate. UDP-N-acetylmuramate + NADP+ <=> UDP-N-acetyl-3-(1-carboxyvinyl)-D-glucosamine + NADPH + H+ (R03192, EC 1.3.1.98). Catalysed by UDP-N-acetylmuramate dehydrogenase: murB.
- D-Alanine <=> D-Alanyl-D-alanine. ATP + 2 D-Alanine <=> ADP + Orthophosphate + D-Alanyl-D-alanine (R01150, EC 6.3.2.4). Catalysed by D-alanine-D-alanine ligase: ddl (MSR1_38140).
- trans,trans-Farnesyl diphosphate => di-trans,poly-cis-Undecaprenyl diphosphate. trans,trans-Farnesyl diphosphate + 8 Isopentenyl diphosphate <=> di-trans,poly-cis-Undecaprenyl diphosphate + 8 Diphosphate (R06447, EC 2.5.1.31). Catalysed by undecaprenyl diphosphate synthase: ispU (MSR1_10560).
- di-trans,poly-cis-Undecaprenyl diphosphate => di-trans,poly-cis-Undecaprenyl phosphate. di-trans,poly-cis-Undecaprenyl diphosphate + H2O <=> di-trans,poly-cis-Undecaprenyl phosphate + Orthophosphate (R05627, EC 3.6.1.27). Catalysed by undecaprenyl-diphosphatase: uppP_2 (MSR1_27090), uppP_1 (MSR1_06090).

[Other genes on the map]
- pbpG (MSR1_21210): Penicillin-binding protein 2D [K03814; EC 2.4.99.28]
- pbpF_1 (MSR1_29450): Penicillin-binding protein 1F [K05366; EC 2.4.99.28, 3.4.16.4]
- mrcA (MSR1_07280): Penicillin-binding protein 1A [K05366; EC 2.4.99.28, 3.4.16.4]
- pbpF_2 (MSR1_32500): Penicillin-binding protein 1F [K05367; EC 2.4.99.28]
- spoVD (MSR1_17800): Stage V sporulation protein D [K05515; EC 3.4.16.4]
- ftsI (MSR1_38230): Peptidoglycan synthase FtsI [K03587; EC 3.4.16.4]
- dacC (MSR1_11400): D-alanyl-D-alanine carboxypeptidase DacC precursor [K07258; EC 3.4.16.4]
